Molybdopterin biosynthesis in Ostreococcus lucimarinus CCE9901

Class: Cofactor biosynthesis. Proteins placed by automatic annotation (unreviewed entries).

Member: GTP 3',8-cyclase (EC 4.1.99.22). Genes: OSTLU_50634 (A4S3I3)
  GTP + AH2 + S-adenosyl-L-methionine = (8S)-3',8-cyclo-7,8-dihydroguanosine 5'-triphosphate + 5'-deoxyadenosine + L-methionine + A + H(+) [RHEA:49576]
Member: cyclic pyranopterin monophosphate synthase (EC 4.6.1.17). Genes: Cnx3 (OSTLU_119780, A4RSA7)
  (8S)-3',8-cyclo-7,8-dihydroguanosine 5'-triphosphate = cyclic pyranopterin phosphate + diphosphate [RHEA:49580]
Other members. Genes: OSTLU_94198 (A4RS06)
